MapMan bin: Vesicle trafficking > post-Golgi trafficking > vesicle tethering > RAB-GTPase membrane association > RAB-GTPase geranylgeranyltransferase (RGT) complex > subunit beta
Species: Secale cereale
Database: MapMan bin assignment (PLAZA 5.0)
Identifier: 22.3.4.4.1.2
Parent bin: Vesicle trafficking > post-Golgi trafficking > vesicle tethering > RAB-GTPase membrane association > RAB-GTPase geranylgeranyltransferase (RGT) complex

Genes assigned to this bin (2):
- GWHGASIY020257
- GWHGASIY020275
